Organism: Flavihumibacter solisilvae. Proteins placed by automatic annotation (unreviewed entries).

Sub-pathway: L-leucine from 3-methyl-2-oxobutanoate
Step 2 of 4: 3-isopropylmalate dehydratase (EC 4.2.1.33). Genes: leuC (OI18_05375, A0A0C1L6A9), leuD (OI18_05370, A0A0C1L7U6)
  (2R,3S)-3-isopropylmalate = (2S)-2-isopropylmalate [RHEA:32287]
Step 3 of 4: 3-isopropylmalate dehydrogenase (EC 1.1.1.85). Genes: leuB (OI18_05360, A0A0C1IN55)
  (2R,3S)-3-isopropylmalate + NAD(+) = 4-methyl-2-oxopentanoate + CO2 + NADH [RHEA:32271]
Step 4 of 4: branched-chain-amino-acid transaminase (EC 2.6.1.42). Genes: OI18_19720 (A0A0C1LBT6)
  L-leucine + 2-oxoglutarate = 4-methyl-2-oxopentanoate + L-glutamate [RHEA:18321]
  L-isoleucine + 2-oxoglutarate = (S)-3-methyl-2-oxopentanoate + L-glutamate [RHEA:24801]
  L-valine + 2-oxoglutarate = 3-methyl-2-oxobutanoate + L-glutamate [RHEA:24813]
Step 4 of 4: branched-chain-amino-acid transaminase (EC 2.6.1.42). Genes: ilvE (OI18_05355, A0A0C1IYW1)
  L-leucine + 2-oxoglutarate = 4-methyl-2-oxopentanoate + L-glutamate [RHEA:18321]
  L-valine + 2-oxoglutarate = 3-methyl-2-oxobutanoate + L-glutamate [RHEA:24813]
  L-isoleucine + 2-oxoglutarate = (S)-3-methyl-2-oxopentanoate + L-glutamate [RHEA:24801]

Pathway: L-leucine biosynthesis (amino-acid biosynthesis) in Flavihumibacter solisilvae.
